Pathway: Steroid degradation - Xanthomonas euvesicatoria pv. citrumelo F1
KEGG pathway xax00984
Organism: Xanthomonas euvesicatoria pv. citrumelo F1 (Prokaryotes > Bacteria > other Gammaproteobacteria > Xanthomonas)
Projected from a reference pathway through KEGG orthologs, so not all of it need apply to this organism.
Class: Metabolism > Xenobiotics biodegradation and metabolism

[Reactions]
3-[(3aS,4S,5R,7aS)-5-Hydroxy-7a-methyl-1-oxooctahydro-1H-inden-4-yl]-3-oxopropanoyl-CoA => Acetyl-CoA + (3aS,4S,5R,7aS)-5-Hydroxy-7a-methyl-1-oxooctahydro-1H-indene-4-carboxyl-CoA. 3-[(3aS,4S,5R,7aS)-5-Hydroxy-7a-methyl-1-oxooctahydro-1H-inden-4-yl]-3-oxopropanoyl-CoA + CoA <=> (3aS,4S,5R,7aS)-5-Hydroxy-7a-methyl-1-oxooctahydro-1H-indene-4-carboxyl-CoA + Acetyl-CoA (R13479, EC 2.3.1.16). Catalysed by acetyl-CoA acyltransferase: fadA (XACM_2039).
9-Carboxy-6-methyl-3,7-dioxononanoyl-CoA => Acetyl-CoA + 7-Carboxy-4-methyl-5-oxoheptanoyl-CoA. 9-Carboxy-6-methyl-3,7-dioxononanoyl-CoA + CoA <=> 7-Carboxy-4-methyl-5-oxoheptanoyl-CoA + Acetyl-CoA (R13483, EC 2.3.1.16). Catalysed by acetyl-CoA acyltransferase: fadA.
3,24-Dioxocholest-4-en-26-oyl-CoA => Propanoyl-CoA + 3-Oxochol-4-en-24-oyl-CoA. 3,24-Dioxocholest-4-en-26-oyl-CoA + CoA <=> 3-Oxochol-4-en-24-oyl-CoA + Propanoyl-CoA (R13467, EC 2.3.1.16). Catalysed by acetyl-CoA acyltransferase: fadA.
3,22-Dioxochol-4-en-24-oyl-CoA => Acetyl-CoA + 3-Oxopregnene-20-carboxyl-CoA. 3,22-Dioxochol-4-en-24-oyl-CoA + CoA <=> 3-Oxopregnene-20-carboxyl-CoA + Acetyl-CoA (R13471, EC 2.3.1.16). Catalysed by acetyl-CoA acyltransferase: fadA.
